A KEGG organism pathway
Organism: Bartonella machadoae (Prokaryotes > Bacteria > Alphaproteobacteria > Bartonella)
Genes are placed on KEGG's reference pathway by orthology. The organism may not use every step.

[Reactions]
* L-Glutamate => L-Glutamyl 5-phosphate. ATP + L-Glutamate <=> ADP + L-Glutamyl 5-phosphate (R00239, EC 2.7.2.11). Catalysed by glutamate 5-kinase: proB (LNM86_00985).
* L-Glutamyl 5-phosphate => L-Glutamate 5-semialdehyde. L-Glutamate 5-semialdehyde + Orthophosphate + NADP+ <=> L-Glutamyl 5-phosphate + NADPH + H+ (R03313, EC 1.2.1.41). Catalysed by glutamate-5-semialdehyde dehydrogenase: LNM86_00990.

This pathway is Carbapenem biosynthesis - Bartonella machadoae.
KEGG pathway bmac00332
Class: Metabolism > Biosynthesis of other secondary metabolites
